Monoterpene biosynthesis

Organism: Cynara cardunculus var. scolymus
Source: Plant Reactome R-CCD-1119274; GO: monoterpene biosynthetic process (GO:0043693)

Inferred computationally, by protein orthology, from the curated rice pathway; names of forms and residue numbers follow that pathway's proteins.

Part of: Secondary metabolism

Steps:

Step 1: (-)-(4S)-limonene synthase (plastid)
Reaction: GPP → (-)-limonene + PPi
Compartment: plastid stroma
Enzyme or catalyst: Ccrd_006008, (4S)-limonene synthase activity (EC 4.2.3.16)
Where:
  GPP = geranyl diphosphate
  (-)-limonene = (4S)-limonene

Genes (1): Ccrd_006008